A KEGG organism pathway
Organism: Pseudomonas benzenivorans (Prokaryotes > Bacteria > other Gammaproteobacteria > Pseudomonas)
Derived from the reference map by orthology, which does not show that the pathway is active here.
Only part of this genome's gene assignments is listed here.

[Reaction sequence 1]
1) L-Arginine => Agmatine. L-Arginine <=> Agmatine + CO2 (R00566, EC 4.1.1.19). Catalysed by arginine decarboxylase: speA (SBP02_02845).
2) Agmatine => Putrescine. Agmatine + H2O <=> Putrescine + Urea (R01157, EC 3.5.3.11). Catalysed by agmatinase: speB (SBP02_06170), speB (SBP02_18530).
3) New starting compound: S-Adenosyl-L-methionine => S-Adenosylmethioninamine. S-Adenosyl-L-methionine + H+ <=> S-Adenosylmethioninamine + CO2 (R00178, EC 4.1.1.50). Catalysed by S-adenosylmethionine decarboxylase: speD (SBP02_18180).
4) S-Adenosylmethioninamine + Putrescine => Spermidine. S-Adenosylmethioninamine + Putrescine <=> 5'-Methylthioadenosine + Spermidine (R01920, EC 2.5.1.16). Catalysed by spermidine synthase: speE (SBP02_12195).

[Reaction sequence 2 (genes listed for only part of it)]
1) L-Arginine => N2-Succinyl-L-arginine. Succinyl-CoA + L-Arginine <=> CoA + N2-Succinyl-L-arginine (R00832, EC 2.3.1.109). Catalysed by arginine N-succinyltransferase: aruF (SBP02_07085), astA (SBP02_07090).
2) N2-Succinyl-L-arginine => N2-Succinyl-L-ornithine. N2-Succinyl-L-arginine + 2 H2O <=> N2-Succinyl-L-ornithine + CO2 + 2 Ammonia (R04189, EC 3.5.3.23). Catalysed by succinylarginine dihydrolase: astB (SBP02_07100).
3) N2-Succinyl-L-ornithine => N-Succinyl-L-glutamate 5-semialdehyde. Reaction R04217.
4) N-Succinyl-L-glutamate 5-semialdehyde => N-Succinyl-L-glutamate. N-Succinyl-L-glutamate 5-semialdehyde + NAD+ + H2O <=> N-Succinyl-L-glutamate + NADH + H+ (R05049, EC 1.2.1.71). Catalysed by succinylglutamic semialdehyde dehydrogenase: astD (SBP02_07095).
5) N-Succinyl-L-glutamate => L-Glutamate. N-Succinyl-L-glutamate + H2O <=> L-Glutamate + Succinate (R00411, EC 3.5.1.96). Catalysed by succinylglutamate desuccinylase: astE (SBP02_07110).

[Reaction sequence 3 (genes listed for only part of it)]
1) L-Glutamate => L-Glutamyl 5-phosphate. ATP + L-Glutamate <=> ADP + L-Glutamyl 5-phosphate (R00239, EC 2.7.2.11). Catalysed by glutamate 5-kinase: proB (SBP02_16850).
2) L-Glutamyl 5-phosphate => L-Glutamate 5-semialdehyde. Reaction R03313.
3) L-Glutamate 5-semialdehyde <=> (S)-1-Pyrroline-5-carboxylate. L-Glutamate 5-semialdehyde <=> (S)-1-Pyrroline-5-carboxylate + H2O (R03314). Non-enzymatic.
4) (S)-1-Pyrroline-5-carboxylate <=> L-Proline. L-Proline + NADP+ <=> (S)-1-Pyrroline-5-carboxylate + NADPH + H+ (R01251, EC 1.5.1.2). Catalysed by pyrroline-5-carboxylate reductase: proC (SBP02_19340).

[Reaction sequence 4]
1) L-Proline => (S)-1-Pyrroline-5-carboxylate. L-Proline + Quinone <=> (S)-1-Pyrroline-5-carboxylate + Hydroquinone (R01253, EC 1.5.5.2). Catalysed by RHH-type transcriptional regulator, proline utilization regulon repressor / proline dehydrogenase / delta 1-pyrroline-5-carboxylate dehydrogenase: putA (SBP02_05990), putA (SBP02_10355).
2) (S)-1-Pyrroline-5-carboxylate <=> L-Glutamate 5-semialdehyde. L-Glutamate 5-semialdehyde <=> (S)-1-Pyrroline-5-carboxylate + H2O (R03314). Non-enzymatic.
3) L-Glutamate 5-semialdehyde => L-Glutamate. L-Glutamate 5-semialdehyde + NADP+ + H2O <=> L-Glutamate + NADPH + H+ (R13148, EC 1.2.1.88). Catalysed by RHH-type transcriptional regulator, proline utilization regulon repressor / proline dehydrogenase / delta 1-pyrroline-5-carboxylate dehydrogenase: putA.

[Further reactions]
* (S)-1-Pyrroline-5-carboxylate <=> L-Proline. L-Proline + NAD+ <=> (S)-1-Pyrroline-5-carboxylate + NADH + H+ (R01248, EC 1.5.1.2). Catalysed by pyrroline-5-carboxylate reductase: proC.
* 4-Guanidinobutanamide => 4-Guanidinobutanoate. 4-Guanidinobutanamide + H2O <=> 4-Guanidinobutanoate + Ammonia (R03180, EC 3.5.1.4). Catalysed by amidase: SBP02_05155.
* 4-Guanidinobutanoate <=> 4-Aminobutanoate. 4-Guanidinobutanoate + H2O <=> 4-Aminobutanoate + Urea (R01990, EC 3.5.3.7). Catalysed by guanidinobutyrase: speB (SBP02_13055).
* Agmatine => N-Carbamoylputrescine. Agmatine + H2O <=> N-Carbamoylputrescine + Ammonia (R01416, EC 3.5.3.12). Catalysed by agmatine deiminase: SBP02_14470.
* N-Carbamoylputrescine => Putrescine. N-Carbamoylputrescine + H2O <=> Putrescine + CO2 + Ammonia (R01152, EC 3.5.1.53). Catalysed by N-carbamoylputrescine amidase: SBP02_14465.
* L-Glutamate 5-semialdehyde => L-Glutamate. L-Glutamate 5-semialdehyde + NAD+ + H2O <=> L-Glutamate + NADH + H+ (R00245, EC 1.2.1.88). Catalysed by RHH-type transcriptional regulator, proline utilization regulon repressor / proline dehydrogenase / delta 1-pyrroline-5-carboxylate dehydrogenase: putA.
* (S)-1-Pyrroline-5-carboxylate => L-Glutamate. (S)-1-Pyrroline-5-carboxylate + NAD+ + 2 H2O <=> L-Glutamate + NADH + H+ (R00707, EC 1.2.1.88). Catalysed by RHH-type transcriptional regulator, proline utilization regulon repressor / proline dehydrogenase / delta 1-pyrroline-5-carboxylate dehydrogenase: putA.
* L-1-Pyrroline-3-hydroxy-5-carboxylate => Hydroxyproline. Hydroxyproline + NAD+ <=> L-1-Pyrroline-3-hydroxy-5-carboxylate + NADH + H+ (R03291, EC 1.5.1.2). Catalysed by pyrroline-5-carboxylate reductase: proC.
* L-1-Pyrroline-3-hydroxy-5-carboxylate => Hydroxyproline. Hydroxyproline + NADP+ <=> L-1-Pyrroline-3-hydroxy-5-carboxylate + NADPH + H+ (R03293, EC 1.5.1.2). Catalysed by pyrroline-5-carboxylate reductase: proC.
* L-4-Hydroxyglutamate semialdehyde => L-erythro-4-Hydroxyglutamate. L-erythro-4-Hydroxyglutamate + NADH + H+ <=> L-4-Hydroxyglutamate semialdehyde + NAD+ + H2O (R05051, EC 1.2.1.88). Catalysed by RHH-type transcriptional regulator, proline utilization regulon repressor / proline dehydrogenase / delta 1-pyrroline-5-carboxylate dehydrogenase: putA.
* L-1-Pyrroline-3-hydroxy-5-carboxylate => L-erythro-4-Hydroxyglutamate. L-1-Pyrroline-3-hydroxy-5-carboxylate + NAD+ + 2 H2O <=> L-erythro-4-Hydroxyglutamate + NADH + H+ (R04444, EC 1.2.1.88). Catalysed by RHH-type transcriptional regulator, proline utilization regulon repressor / proline dehydrogenase / delta 1-pyrroline-5-carboxylate dehydrogenase: putA.
* L-1-Pyrroline-3-hydroxy-5-carboxylate => L-erythro-4-Hydroxyglutamate. L-1-Pyrroline-3-hydroxy-5-carboxylate + NADP+ + 2 H2O <=> L-erythro-4-Hydroxyglutamate + NADPH + H+ (R04445, EC 1.2.1.88). Catalysed by RHH-type transcriptional regulator, proline utilization regulon repressor / proline dehydrogenase / delta 1-pyrroline-5-carboxylate dehydrogenase: putA.
* Peptide => L-Proline. Peptide + H2O <=> L-Proline + Peptide (R00135, EC 3.4.11.5). Catalysed by proline iminopeptidase: pip (SBP02_01930).

The pathway described above: Arginine and proline metabolism - Pseudomonas benzenivorans
KEGG pathway pbez00330
Class: Metabolism > Amino acid metabolism

[Modules complete in this genome]
* Polyamine biosynthesis, arginine => agmatine => putrescine => spermidine (M00133)
* Proline biosynthesis, glutamate => proline (M00015)
* Arginine succinyltransferase pathway, arginine => glutamate (M00879)
* Proline degradation, proline => glutamate (M00970)
